AGORA2 Clostridium symbiosum ATCC 14940: Phenylalanine metabolism
Organism: Clostridium symbiosum ATCC 14940
12 reactions and 18 genes.

1. L-Arogenate hydro-lyase (AROH), EC 4.2.1.51
   L-Arogenate + H+ → CO2 + H2O + L-phenylalanine  (cytosol)
   Genes: g.215864.CDS.727 or g.215864.CDS.554

2. Phenylalanine Transaminase (PHETA1), EC 2.6.1.1, 2.6.1.42, 2.6.1.5, 2.6.1.57, 2.6.1.58, 2.6.1.9
   2-Oxoglutarate + L-phenylalanine ⇌ L-glutamate + keto-phenylpyruvate  (cytosol)
   Genes: g.215864.CDS.3807 or (unknown gene and g.215864.CDS.930)

3. 3-deoxy-D-arabino-heptulosonate 7-phosphate synthetase (DDPA), EC 4.1.2.15
   D-Erythrose 4-phosphate + H2O + Phosphoenolpyruvate → 2-Dehydro-3-deoxy-D-arabino-heptonate 7-phosphate + phosphate  (cytosol)
   Genes: g.215864.CDS.660 and unknown gene and g.215864.CDS.3608

4. 3-dehydroquinate synthase (DHQS), EC 4.2.3.4
   2-Dehydro-3-deoxy-D-arabino-heptonate 7-phosphate → 3-Dehydroquinate + phosphate  (cytosol)
   Genes: g.215864.CDS.3356

5. 3-dehydroquinate dehydratase, irreversible (DHQTi), EC 4.2.1.10
   3-Dehydroquinate → 3-Dehydroshikimate + H2O  (cytosol)
   Genes: g.215864.CDS.1031 or g.215864.CDS.3107

6. shikimate dehydrogenase (SHK3Dr), EC 1.1.1.25
   3-Dehydroshikimate + H+ + NADPH ⇌ NADP+ + Shikimate  (cytosol)
   Genes: g.215864.CDS.1148 or g.215864.CDS.2221

7. shikimate kinase (SHKK), EC 2.7.1.71
   ATP + Shikimate → ADP + H+ + Shikimate 5-phosphate  (cytosol)
   Genes: g.215864.CDS.2669 or g.215864.CDS.1148

8. 3-phosphoshikimate 1-carboxyvinyltransferase (PSCVT), EC 2.5.1.19
   Phosphoenolpyruvate + Shikimate 5-phosphate ⇌ 5-O-(1-Carboxyvinyl)-3-phosphoshikimate + phosphate  (cytosol)
   Genes: g.215864.CDS.2654

9. chorismate synthase (CHORS), EC 4.2.3.5
   5-O-(1-Carboxyvinyl)-3-phosphoshikimate → chorismate + phosphate  (cytosol)
   Genes: g.215864.CDS.3707

10. 4-hydroxy-2-oxopentanoate aldolase (HOPNTAL), EC 4.1.3.39
   4-Hydroxy-2-oxopentanoate → Acetaldehyde + Pyruvate  (cytosol)
   Genes: (g.215864.CDS.3043 or g.215864.CDS.306 or g.215864.CDS.653) or (g.215864.CDS.3043 or g.215864.CDS.306 or g.215864.CDS.653)

11. L-arogenate:2-oxoglutarate aminotransferase (LARGNAT), EC 2.6.1.57
   L-Arogenate + Oxaloacetate ⇌ L-aspartate + Prephenate  (cytosol)
   Genes: g.215864.CDS.3807

12. prephenate dehydratase (PPNDH), EC 4.2.1.51
   H+ + Prephenate → CO2 + H2O + keto-phenylpyruvate  (cytosol)
   Genes: g.215864.CDS.1448 or (g.215864.CDS.554 or g.215864.CDS.727)

Genes: g.215864.CDS.727, g.215864.CDS.554, g.215864.CDS.3707, g.215864.CDS.660, g.215864.CDS.3608, g.215864.CDS.3356, g.215864.CDS.1031, g.215864.CDS.3107, g.215864.CDS.3043, g.215864.CDS.306, g.215864.CDS.653, g.215864.CDS.3807, g.215864.CDS.930, g.215864.CDS.1448, g.215864.CDS.2654, g.215864.CDS.1148, g.215864.CDS.2221, g.215864.CDS.2669